Pantothenate and CoA biosynthesis in Methylobacterium extorquens (strain ATCC 14718 / DSM 1338 / AM1)
Subsystem of Path2Models BMID000000140508, a genome-scale metabolic model of Methylobacterium extorquens (strain ATCC 14718 / DSM 1338 / AM1). It holds 19 reactions and 34 genes.
The model assigns no subsystems; reactions are grouped by the KEGG pathway of their KEGG reaction, so a group may be only a fragment of its pathway. Arrows are two-way because the pipeline did not curate directions.

reaction | equation | compartment | EC | gene rule | PMID
MNXR392_i: pyruvate:pyruvate acetaldehydetransferase (decarboxylating) | H(+) + 2 pyruvate ⇌ CO(2) + 2-acetyllactate | intracellular | 2.2.1.6, 4.1.3.18 | Mex_1p5051 or Mex_1p5321 or Mex_1p5323 or MetaCyc_GBY6_4777_MONOMER or MetaCyc_GBY6_5048_MONOMER or MetaCyc_GBY6_5050_MONOMER | -
MNXR3145_i: 2,3-Dihydroxy-3-methylbutanoate:NADP+ oxidoreductase (isomerizing) | H(+) + 2-acetyllactate + NADPH ⇌ NADP(+) + 2,3-dihydroxy-3-methylbutanoate | intracellular | 1.1.1.86 | Mex_1p0175 or MetaCyc_GBY6_168_MONOMER | -
MNXR1535_i: 2,3-Dihydroxy-3-methylbutanoate hydro-lyase | 2,3-dihydroxy-3-methylbutanoate ⇌ H2O + 3-methyl-2-oxobutanoate | intracellular | 4.2.1.9 | Mex_1p1928 or Mex_1p2868 or MetaCyc_GBY6_1824_MONOMER or MetaCyc_GBY6_2715_MONOMER | -
MNXR32586_i: L-Valine:2-oxoglutarate aminotransferase | 3-methyl-2-oxobutanoate + L-glutamate ⇌ L-valine zwitterion + 2-oxoglutarate | intracellular | 2.6.1.42, 2.6.1.6 | Mex_1p2707 or Mex_1p4282 or Mex_1p5053 or MetaCyc_GBY6_2562_MONOMER or MetaCyc_GBY6_4779_MONOMER | -
MNXR3626_i: 5,10-Methylenetetrahydrofolate:3-methyl-2-oxobutanoate hydroxymethyltransferase | (6R)-5,10-methylenetetrahydrofolate + H2O + 3-methyl-2-oxobutanoate ⇌ (6S)-5,6,7,8-tetrahydrofolate + 2-dehydropantoate | intracellular | 2.1.2.11 | Mex_1p1701 or MetaCyc_GBY6_1625_MONOMER | -
MNXR1788_i: (R)-Pantoate:NADP+ 2-oxidoreductase | H(+) + NADPH + 2-dehydropantoate ⇌ NADP(+) + (R)-pantoate | intracellular | 1.1.1.169 | Mex_1p2129 or Mex_1p3141 or MetaCyc_GBY6_2010_MONOMER | -
MNXR4088_i: (R)-Pantoate:beta-alanine ligase (AMP-forming) | H(+) + diphosphate(3-) + AMP + (R)-pantothenate ⇌ beta-alanine zwitterion + ATP + (R)-pantoate | intracellular | 6.3.2.1 | Mex_1p2235 or MetaCyc_GBY6_2111_MONOMER | -
MNXR6078_i: Pantothenate amidohydrolase | H2O + (R)-pantothenate ⇌ beta-alanine zwitterion + (R)-pantoate | intracellular | 3.5.1.22 | Mex_1p2235 | -
MNXR4382_i: N-[(R)-4'-Phosphopantothenoyl]-L-cysteine carboxy-lyase | H(+) + N-[(R)-4-phosphonatopantothenoyl]-L-cysteinate ⇌ CO(2) + D-pantetheine 4'-phosphate | intracellular | 4.1.1.36 | Mex_1p4307 or MetaCyc_GBY6_4055_MONOMER | -
MNXR5843_i: ATP:pantothenate 4'-phosphotransferase | H(+) + D-pantetheine 4'-phosphate + ADP ⇌ pantetheine + ATP | intracellular | 2.7.1.33, 2.7.1.34 | Mex_1p2521 | -
MNXR4514_i: ATP:pantetheine-4'-phosphate adenylyltransferase | H(+) + ATP + D-pantetheine 4'-phosphate ⇌ diphosphate(3-) + 3'-dephospho-CoA(2-) | intracellular | 2.7.7.3 | Mex_1p5018 or MetaCyc_GBY6_4744_MONOMER | -
MNXR1772_i: ATP:dephospho-CoA 3'-phosphotransferase | H(+) + CoA + ADP ⇌ ATP + 3'-dephospho-CoA(2-) | intracellular | 2.7.1.24 | Mex_1p1379 or MetaCyc_GBY6_1319_MONOMER | -
MNXR1773_i: Dephospho-CoA nucleotidohydrolase | H2O + 3'-dephospho-CoA(2-) ⇌ 2 H(+) + AMP + D-pantetheine 4'-phosphate | intracellular | 3.6.1.9 | Mex_1p5018 | -
MNXR35616_i: [Acyl-carrier-protein] 4'-pantetheine-phosphohydrolase | H2O + holo-[acyl-carrier protein] ⇌ apo-[acyl-carrier protein] + D-pantetheine 4'-phosphate | intracellular | 3.1.4.14 | - | -
MNXR35618_i: CoA:apo-[acyl-carrier-protein] pantetheinephosphotransferase | CoA + apo-[acyl-carrier protein] ⇌ adenosine 3',5'-bisphosphate + holo-[acyl-carrier protein] | intracellular | 2.7.8.-, 2.7.8.7 | Mex_1p2272 or MetaCyc_GBY6_2142_MONOMER | -
MNXR4401_i: (R)-4'-Phosphopantothenate:L-cysteine ligase | H(+) + diphosphate(3-) + AMP + N-[(R)-4-phosphonatopantothenoyl]-L-cysteinate ⇌ ATP + (R)-4'-phosphopantothenate + L-cysteine zwitterion | intracellular | 6.3.2.5 | Mex_1p4307 | -
MNXR4400_i: (R)-4'-Phosphopantothenate:L-cysteine ligase | (R)-4'-phosphopantothenate + L-cysteine zwitterion + CTP(3-) ⇌ H(+) + diphosphate(3-) + CMP + N-[(R)-4-phosphonatopantothenoyl]-L-cysteinate | intracellular | 6.3.2.5 | Mex_1p4307 or MetaCyc_GBY6_4055_MONOMER | -
MNXR15661_i: ATP:pantothenate 4'-phosphotransferase | H(+) + N-[(R)-4-phosphonatopantothenoyl]-L-cysteinate + ADP ⇌ ATP + N-[(R)-pantothenoyl]-L-cysteinate | intracellular | 2.7.1.33 | Mex_1p2521 | -
MNXR4362_i: ATP:pantothenate 4'-phosphotransferase | H(+) + (R)-4'-phosphopantothenate + ADP ⇌ ATP + (R)-pantothenate | intracellular | 2.7.1.33 | Mex_1p2521 or MetaCyc_GBY6_2388_MONOMER | -